D-glycero-D-manno-heptose 7-phosphate biosynthesis in Afipia massiliensis

Class: Carbohydrate biosynthesis. Proteins placed by automatic annotation (unreviewed entries).

Sub-pathway: D-glycero-alpha-D-manno-heptose 7-phosphate and D-glycero-beta-D-manno-heptose 7-phosphate from sedoheptulose 7-phosphate
Step 1 of 1: D-sedoheptulose-7-phosphate isomerase (EC 5.3.1.28). Genes: gmhA (YH63_013665, A0A4U6BPJ4)
  2 D-sedoheptulose 7-phosphate = D-glycero-alpha-D-manno-heptose 7-phosphate + D-glycero-beta-D-manno-heptose 7-phosphate [RHEA:27489]
